Coenzyme A biosynthesis in Iocasia frigidifontis

Class: Cofactor biosynthesis. Proteins placed by automatic annotation (unreviewed entries).

Sub-pathway: CoA from (R)-pantothenate
Step 1 of 5: pantothenate kinase (EC 2.7.1.33). Genes: coaX (GM661_16030, A0A8A7KC36)
  (R)-pantothenate + ATP = (R)-4'-phosphopantothenate + ADP + H(+) [RHEA:16373]
Step 3 of 5: phosphopantothenoylcysteine decarboxylase (EC 4.1.1.36); phosphopantothenate--cysteine ligase (CTP) (EC 6.3.2.5). Genes: coaBC (GM661_09220, A0A8A7KJ30)
  N-[(R)-4-phosphopantothenoyl]-L-cysteine + H(+) = (R)-4'-phosphopantetheine + CO2 [RHEA:16793]
  (R)-4'-phosphopantothenate + L-cysteine + CTP = N-[(R)-4-phosphopantothenoyl]-L-cysteine + CMP + diphosphate + H(+) [RHEA:19397]
Step 4 of 5: pantetheine-phosphate adenylyltransferase (EC 2.7.7.3). Genes: coaD (GM661_09355, A0A8A7KA99)
  (R)-4'-phosphopantetheine + ATP + H(+) = 3'-dephospho-CoA + diphosphate [RHEA:19801]
Step 5 of 5: dephospho-CoA kinase (EC 2.7.1.24). Genes: coaE (GM661_12480, A0A8A7KLK3)
  3'-dephospho-CoA + ATP = ADP + CoA + H(+) [RHEA:18245]
